Cell wall organisation > sporopollenin > biosynthesis > long-chain fatty acid hydroxylase
Cucumis sativus L., MapMan bin assignment (PLAZA 5.0)

Identifier: 21.8.1.8
Parent bin: Cell wall organisation > sporopollenin > biosynthesis

Genes assigned to this bin (1):
- CsaV3_2G010790
